Organism: Acidihalobacter yilgarnensis F5, genome GCF_001753245.1 (Gammaproteobacteria); 8 of 16 orthologous groups of one pathway present.

- RpoA, DNA-directed RNA polymerase, alpha subunit/40 kD subunit (COG0202): BI364_RS12550 (WP_070079041.1, 330 aa)
- RpoB, DNA-directed RNA polymerase, beta subunit/140 kD subunit (COG0085): BI364_RS12705 (WP_070079069.1, 1360 aa)
- RpoC, DNA-directed RNA polymerase, beta' subunit/160 kD subunit (COG0086): BI364_RS12700 (WP_070079068.1, 1413 aa)
- RpoD, DNA-directed RNA polymerase, sigma subunit (sigma70/sigma32) (COG0568): BI364_RS00900 (WP_070077152.1, 609 aa), BI364_RS01055 (WP_070079801.1, 286 aa), BI364_RS09600 (WP_070078540.1, 371 aa)
- RpoE, DNA-directed RNA polymerase specialized sigma subunit, sigma24 family (COG1595): BI364_RS02145 (WP_070077360.1, 164 aa), BI364_RS02615 (WP_070077433.1, 182 aa), BI364_RS06000 (WP_070077955.1, 192 aa), BI364_RS08210 (WP_070078322.1, 169 aa), BI364_RS08325 (WP_070078345.1, 202 aa), BI364_RS09575 (WP_197495660.1, 199 aa), BI364_RS13865 (WP_070079252.1, 213 aa)
- RpoN, DNA-directed RNA polymerase specialized sigma subunit, sigma54 homolog (COG1508): BI364_RS14740 (WP_156782784.1, 486 aa)
- RpoZ, DNA-directed RNA polymerase, subunit K/omega (COG1758): BI364_RS00460 (WP_070077087.1, 86 aa)
- FliA, DNA-directed RNA polymerase specialized sigma subunit (COG1191): BI364_RS11250 (WP_070078816.1, 241 aa)
Not found in this genome: RpoE (COG3343), RpoEps (COG5503), RpoF (COG1460), RPB5 (COG2012), RPB7 (COG1095), RPB9 (COG1594), RPB11 (COG1761), RPC10 (COG1996)

Pathway or system: RNA polymerase.
